L-proline biosynthesis in Hylia prasina

Class: Amino-acid biosynthesis. Proteins placed by automatic annotation (unreviewed entries).

Sub-pathway: L-glutamate 5-semialdehyde from L-glutamate
Step 2 of 2: glutamate-5-semialdehyde dehydrogenase (EC 1.2.1.41); glutamate 5-kinase (EC 2.7.2.11). Genes: Aldh18a1 (HYLPRA_R03981, A0A7K5VXJ4)
  L-glutamate 5-semialdehyde + phosphate + NADP(+) = L-glutamyl 5-phosphate + NADPH + H(+) [RHEA:19541]
  L-glutamate + ATP = L-glutamyl 5-phosphate + ADP [RHEA:14877]

Sub-pathway: L-glutamate 5-semialdehyde from L-ornithine
Step 1 of 1: ornithine aminotransferase (EC 2.6.1.13). Genes: Oat (HYLPRA_R09955, A0A7K5VXM9)
  a 2-oxocarboxylate + L-ornithine = L-glutamate 5-semialdehyde + an L-alpha-amino acid [RHEA:13877]
  L-ornithine + 2-oxoglutarate = L-glutamate 5-semialdehyde + L-glutamate [RHEA:25160]

Sub-pathway: L-proline from L-glutamate 5-semialdehyde
Step 1 of 1: pyrroline-5-carboxylate reductase (EC 1.5.1.2). Genes: Pycr2 (HYLPRA_R13716, A0A7K5W8I2), Pycr3 (HYLPRA_R01004, A0A7K5W9Y8)
  L-proline + NAD(+) = (S)-1-pyrroline-5-carboxylate + NADH + 2 H(+) [RHEA:14105]
  L-proline + NADP(+) = (S)-1-pyrroline-5-carboxylate + NADPH + 2 H(+) [RHEA:14109]
